Multi-process regulation > phosphatidylinositol and inositol phosphate system > biosynthesis > phosphatidylinositol synthase (PIS)
Trochodendron aralioides, MapMan bin assignment (PLAZA 5.0)

Identifier: 27.5.1.1
Parent bin: Multi-process regulation > phosphatidylinositol and inositol phosphate system > biosynthesis

Genes assigned to this bin (2):
- TAR376G0382
- TAR629G0599
